Cucsa.365220 targets (part 2 of 2)
Cucumis sativus, PlantRegMap

Method: promoter scan with the factor's binding motif, no further support

Genes with the motif in their promoter, continued:
Cucsa.231990, Cucsa.200050, Cucsa.180130, Cucsa.102420, Cucsa.061590, Cucsa.217950, Cucsa.283060, Cucsa.012980, Cucsa.197490, Cucsa.100470, Cucsa.106590, Cucsa.115480, Cucsa.147670, Cucsa.256110, Cucsa.138850, Cucsa.083710, Cucsa.363150, Cucsa.286400, Cucsa.012140, Cucsa.385890, Cucsa.112900, Cucsa.365610, Cucsa.259680, Cucsa.214060, Cucsa.153350,
Cucsa.135810, Cucsa.106600, Cucsa.045730, Cucsa.241440, Cucsa.119940, Cucsa.292330, Cucsa.254410, Cucsa.186410, Cucsa.359080, Cucsa.079200, Cucsa.259150, Cucsa.044080, Cucsa.200380, Cucsa.096330, Cucsa.129570, Cucsa.362920, Cucsa.282790, Cucsa.271170, Cucsa.048970, Cucsa.095070, Cucsa.111790, Cucsa.046000, Cucsa.318750, Cucsa.006340, Cucsa.205600,
Cucsa.102500, Cucsa.152860, Cucsa.033620, Cucsa.301090, Cucsa.041720, Cucsa.359470, Cucsa.024050, Cucsa.250500, Cucsa.337810, Cucsa.135940, Cucsa.259950, Cucsa.207400, Cucsa.127530, Cucsa.083940, Cucsa.217770, Cucsa.245670, Cucsa.300000, Cucsa.201940, Cucsa.083190, Cucsa.203600, Cucsa.133340, Cucsa.271850, Cucsa.159110, Cucsa.194100, Cucsa.099540,
Cucsa.237980, Cucsa.086710, Cucsa.107800, Cucsa.117410, Cucsa.047370, Cucsa.313430, Cucsa.356300, Cucsa.012910, Cucsa.069480, Cucsa.105330, Cucsa.136180, Cucsa.010970, Cucsa.104850, Cucsa.078520, Cucsa.077650, Cucsa.041520, Cucsa.047910, Cucsa.116760, Cucsa.253960, Cucsa.328090, Cucsa.011150, Cucsa.219730, Cucsa.136770, Cucsa.327650, Cucsa.218860,
Cucsa.178410, Cucsa.197310, Cucsa.385310, Cucsa.282130, Cucsa.254280, Cucsa.156850, Cucsa.286460, Cucsa.102360, Cucsa.199040, Cucsa.327920, Cucsa.202160, Cucsa.194320, Cucsa.265900, Cucsa.156130, Cucsa.032120, Cucsa.130560, Cucsa.341900, Cucsa.272060, Cucsa.149820, Cucsa.271150, Cucsa.003880, Cucsa.313630, Cucsa.095640, Cucsa.140470, Cucsa.118950,
Cucsa.166960, Cucsa.095120, Cucsa.111760, Cucsa.311980, Cucsa.253350, Cucsa.375260, Cucsa.161450, Cucsa.192160, Cucsa.052750, Cucsa.397300, Cucsa.102490, Cucsa.259390, Cucsa.191000, Cucsa.213370, Cucsa.219660, Cucsa.032880, Cucsa.124030, Cucsa.291630, Cucsa.156300, Cucsa.149230, Cucsa.286440, Cucsa.086760, Cucsa.059050, Cucsa.067270, Cucsa.011800,
Cucsa.392050, Cucsa.119490, Cucsa.322040, Cucsa.033730, Cucsa.163540, Cucsa.066800, Cucsa.205100, Cucsa.060590, Cucsa.325950, Cucsa.207320, Cucsa.077180, Cucsa.258480, Cucsa.172340, Cucsa.161640, Cucsa.385650, Cucsa.161160, Cucsa.357540, Cucsa.282740, Cucsa.248980, Cucsa.050520, Cucsa.120100, Cucsa.058040, Cucsa.105210, Cucsa.192490, Cucsa.047440,
Cucsa.231890, Cucsa.045270, Cucsa.247770, Cucsa.325840, Cucsa.286330, Cucsa.377880, Cucsa.255930, Cucsa.285840, Cucsa.365240, Cucsa.114930, Cucsa.218430, Cucsa.239720, Cucsa.109680, Cucsa.010610, Cucsa.114420, Cucsa.385670, Cucsa.252590, Cucsa.066430, Cucsa.097980, Cucsa.254050, Cucsa.095260, Cucsa.379730, Cucsa.236660, Cucsa.178920, Cucsa.341260,
Cucsa.352830, Cucsa.102800, Cucsa.048830, Cucsa.313730, Cucsa.094420, Cucsa.032440, Cucsa.394710, Cucsa.271610, Cucsa.011490, Cucsa.149490, Cucsa.235680, Cucsa.075710, Cucsa.296080, Cucsa.108690, Cucsa.117230, Cucsa.261980, Cucsa.241720, Cucsa.212650, Cucsa.239470, Cucsa.258500, Cucsa.066190, Cucsa.152760, Cucsa.239340, Cucsa.334570, Cucsa.182100,
Cucsa.384710, Cucsa.308590, Cucsa.165870, Cucsa.126670, Cucsa.337050, Cucsa.251470, Cucsa.288880, Cucsa.200460, Cucsa.150070, Cucsa.250230, Cucsa.134700, Cucsa.265840, Cucsa.360690, Cucsa.141980, Cucsa.308470, Cucsa.383350, Cucsa.119100, Cucsa.108420, Cucsa.147040, Cucsa.180410, Cucsa.312880, Cucsa.013930, Cucsa.386820, Cucsa.115190, Cucsa.319560,
Cucsa.241570, Cucsa.123510, Cucsa.165390, Cucsa.397310, Cucsa.043320, Cucsa.130440, Cucsa.348990, Cucsa.388740, Cucsa.197340, Cucsa.107620, Cucsa.302480, Cucsa.121740, Cucsa.181720, Cucsa.097510, Cucsa.101490, Cucsa.362140, Cucsa.213660, Cucsa.047750, Cucsa.256290, Cucsa.241750, Cucsa.301910, Cucsa.391620, Cucsa.263520, Cucsa.306850, Cucsa.105640,
Cucsa.115500, Cucsa.311370, Cucsa.149600, Cucsa.147850, Cucsa.247020, Cucsa.117320, Cucsa.058290, Cucsa.127880, Cucsa.054170, Cucsa.088080, Cucsa.153090, Cucsa.177510, Cucsa.113470, Cucsa.381310, Cucsa.109780, Cucsa.352930, Cucsa.011040, Cucsa.083890, Cucsa.174360, Cucsa.242470, Cucsa.083400, Cucsa.014300, Cucsa.048610, Cucsa.130280, Cucsa.038040,
Cucsa.325760, Cucsa.148320, Cucsa.132380, Cucsa.282690, Cucsa.160090, Cucsa.000690, Cucsa.192640, Cucsa.361070, Cucsa.095400, Cucsa.254880, Cucsa.280970, Cucsa.129420, Cucsa.166910, Cucsa.385620, Cucsa.374300, Cucsa.136570, Cucsa.148280, Cucsa.102270, Cucsa.364340, Cucsa.200210, Cucsa.282840, Cucsa.162530, Cucsa.026480, Cucsa.014700, Cucsa.254170,
Cucsa.263980, Cucsa.057670, Cucsa.259140, Cucsa.377360, Cucsa.159790, Cucsa.360230, Cucsa.008880, Cucsa.299640, Cucsa.193300, Cucsa.238090, Cucsa.395760, Cucsa.175910, Cucsa.105790, Cucsa.256980, Cucsa.306820, Cucsa.087010, Cucsa.114620, Cucsa.374150, Cucsa.175290, Cucsa.339730, Cucsa.378720, Cucsa.192280, Cucsa.047690, Cucsa.252100, Cucsa.165700,
Cucsa.184330, Cucsa.044200, Cucsa.151220, Cucsa.134600, Cucsa.047190, Cucsa.307780, Cucsa.363070, Cucsa.119760, Cucsa.238190, Cucsa.300300, Cucsa.091370, Cucsa.363490, Cucsa.257810, Cucsa.152780, Cucsa.322450, Cucsa.099590, Cucsa.091660, Cucsa.380880, Cucsa.250080, Cucsa.232600, Cucsa.054540, Cucsa.120620, Cucsa.392530, Cucsa.219250, Cucsa.148690,
Cucsa.157400, Cucsa.259440, Cucsa.176110, Cucsa.253690, Cucsa.256710, Cucsa.237870, Cucsa.106520, Cucsa.304220, Cucsa.045960, Cucsa.232720, Cucsa.283540, Cucsa.398050, Cucsa.255620, Cucsa.349860, Cucsa.322130, Cucsa.164380, Cucsa.384720, Cucsa.097770, Cucsa.144410, Cucsa.178180, Cucsa.286160, Cucsa.097780, Cucsa.100480, Cucsa.271550, Cucsa.242730,
Cucsa.313140, Cucsa.170370, Cucsa.197870, Cucsa.041830, Cucsa.101720, Cucsa.141700, Cucsa.051060, Cucsa.298420, Cucsa.072610, Cucsa.248890, Cucsa.301860, Cucsa.100450, Cucsa.198510, Cucsa.078170, Cucsa.204990, Cucsa.260110, Cucsa.362230, Cucsa.302070, Cucsa.207390, Cucsa.312130, Cucsa.312780, Cucsa.370610, Cucsa.197560, Cucsa.321420, Cucsa.284160,
Cucsa.192300, Cucsa.123520, Cucsa.178300, Cucsa.302960, Cucsa.271400, Cucsa.228240, Cucsa.256510, Cucsa.156290, Cucsa.153130, Cucsa.219800, Cucsa.165210, Cucsa.291270, Cucsa.352950, Cucsa.019660, Cucsa.131890, Cucsa.199120, Cucsa.043280, Cucsa.162080, Cucsa.341930, Cucsa.165780, Cucsa.359120, Cucsa.353310, Cucsa.193290, Cucsa.352970, Cucsa.119980,
Cucsa.258050, Cucsa.104500, Cucsa.327110, Cucsa.067210, Cucsa.251510, Cucsa.067590, Cucsa.197890, Cucsa.197090, Cucsa.364040, Cucsa.076290, Cucsa.235310, Cucsa.163790, Cucsa.169050, Cucsa.124770, Cucsa.099910, Cucsa.121970, Cucsa.161890, Cucsa.356830, Cucsa.364020, Cucsa.157430, Cucsa.158550, Cucsa.256420, Cucsa.118250, Cucsa.219410, Cucsa.158410,
Cucsa.067070, Cucsa.326080, Cucsa.288580, Cucsa.091410, Cucsa.089900, Cucsa.286530, Cucsa.308140, Cucsa.191640, Cucsa.151640, Cucsa.104170, Cucsa.245550, Cucsa.083740, Cucsa.241740, Cucsa.057940, Cucsa.388080, Cucsa.167390, Cucsa.055890, Cucsa.283870, Cucsa.079450, Cucsa.141840, Cucsa.257610, Cucsa.328850, Cucsa.307450, Cucsa.122420, Cucsa.368590,
Cucsa.303390, Cucsa.103650, Cucsa.321820, Cucsa.318860, Cucsa.232350, Cucsa.385390, Cucsa.280900, Cucsa.245580, Cucsa.342120, Cucsa.355720, Cucsa.332700, Cucsa.101990, Cucsa.271870, Cucsa.012510, Cucsa.097100, Cucsa.335520, Cucsa.200220, Cucsa.236880, Cucsa.253520, Cucsa.238490, Cucsa.191610, Cucsa.136350, Cucsa.310880, Cucsa.182630, Cucsa.132480,
Cucsa.362840, Cucsa.386110, Cucsa.271530, Cucsa.307060, Cucsa.014000, Cucsa.079440, Cucsa.258920, Cucsa.042370, Cucsa.087780, Cucsa.160930, Cucsa.090940, Cucsa.002970, Cucsa.367100, Cucsa.362390, Cucsa.050260, Cucsa.238230, Cucsa.366480, Cucsa.196340, Cucsa.109790, Cucsa.255920, Cucsa.079810, Cucsa.325870, Cucsa.340010, Cucsa.355940, Cucsa.032250,
Cucsa.260270, Cucsa.180970, Cucsa.227400, Cucsa.180200, Cucsa.178140, Cucsa.029920, Cucsa.066640, Cucsa.285800, Cucsa.232510, Cucsa.259280, Cucsa.306840, Cucsa.144330, Cucsa.053670, Cucsa.219520, Cucsa.277230, Cucsa.130110, Cucsa.126910, Cucsa.147750, Cucsa.130510, Cucsa.119270, Cucsa.278240.2, Cucsa.322200, Cucsa.046130, Cucsa.012200, Cucsa.204920,
Cucsa.106740, Cucsa.100060, Cucsa.247850, Cucsa.308670, Cucsa.320620, Cucsa.397930, Cucsa.060080, Cucsa.373370, Cucsa.254320, Cucsa.185840, Cucsa.019350, Cucsa.198260, Cucsa.136820, Cucsa.031720, Cucsa.095490, Cucsa.242770, Cucsa.285670, Cucsa.337870, Cucsa.042670, Cucsa.206400, Cucsa.320660, Cucsa.097090, Cucsa.121940, Cucsa.338640, Cucsa.057790,
Cucsa.098140, Cucsa.097470, Cucsa.256320, Cucsa.142650, Cucsa.116520, Cucsa.356420, Cucsa.342110, Cucsa.362510, Cucsa.066310, Cucsa.308450, Cucsa.157810, Cucsa.089920, Cucsa.378680, Cucsa.196800, Cucsa.297710, Cucsa.165380, Cucsa.188390, Cucsa.162780, Cucsa.136640, Cucsa.085240, Cucsa.153870, Cucsa.089110, Cucsa.132220, Cucsa.209370, Cucsa.019590,
Cucsa.136160, Cucsa.167010, Cucsa.146690, Cucsa.005110, Cucsa.216930, Cucsa.095560, Cucsa.343120, Cucsa.111580, Cucsa.193430, Cucsa.220350, Cucsa.207660, Cucsa.202520, Cucsa.236050, Cucsa.132680, Cucsa.041620, Cucsa.047120, Cucsa.114980, Cucsa.280780, Cucsa.113540, Cucsa.213070, Cucsa.136810, Cucsa.334620, Cucsa.365550, Cucsa.386670, Cucsa.174840,
Cucsa.250610, Cucsa.333400, Cucsa.051120, Cucsa.065690, Cucsa.285360, Cucsa.325770, Cucsa.340770, Cucsa.235570, Cucsa.364480, Cucsa.245750, Cucsa.340780, Cucsa.021430, Cucsa.370500, Cucsa.042090, Cucsa.319420, Cucsa.241860, Cucsa.124180, Cucsa.024010, Cucsa.273440, Cucsa.089180, Cucsa.230720, Cucsa.175320, Cucsa.383690, Cucsa.302970, Cucsa.123710,
Cucsa.343080, Cucsa.074260, Cucsa.087960, Cucsa.395380, Cucsa.077060, Cucsa.219150, Cucsa.397900, Cucsa.120360, Cucsa.234040, Cucsa.230510, Cucsa.006950, Cucsa.258900, Cucsa.005300, Cucsa.241530, Cucsa.121420, Cucsa.077680, Cucsa.338950, Cucsa.364900, Cucsa.330590, Cucsa.095710, Cucsa.234180, Cucsa.295050, Cucsa.053560, Cucsa.366820, Cucsa.041480,
Cucsa.180120, Cucsa.258740, Cucsa.368560, Cucsa.286210, Cucsa.207290, Cucsa.367260, Cucsa.326660, Cucsa.251850, Cucsa.249310, Cucsa.130830, Cucsa.140450, Cucsa.158050, Cucsa.364130, Cucsa.312740, Cucsa.323250, Cucsa.096250, Cucsa.345780, Cucsa.385340, Cucsa.301790, Cucsa.205470, Cucsa.193250, Cucsa.129630, Cucsa.144430, Cucsa.147780, Cucsa.095980,
Cucsa.219000, Cucsa.197440, Cucsa.312370, Cucsa.374690, Cucsa.176320, Cucsa.205590, Cucsa.342100, Cucsa.212290, Cucsa.053270, Cucsa.392070, Cucsa.091800, Cucsa.067550, Cucsa.252750, Cucsa.158600, Cucsa.299790, Cucsa.096090, Cucsa.251240, Cucsa.308060, Cucsa.109860, Cucsa.316830, Cucsa.103540, Cucsa.004680, Cucsa.358500, Cucsa.010620, Cucsa.364140,
Cucsa.116640, Cucsa.116650, Cucsa.348610, Cucsa.103600, Cucsa.337450, Cucsa.374220, Cucsa.075760, Cucsa.184450, Cucsa.397270, Cucsa.201470, Cucsa.261770, Cucsa.307120, Cucsa.002570, Cucsa.090790, Cucsa.041660, Cucsa.379840, Cucsa.364160, Cucsa.313910, Cucsa.259860, Cucsa.197320, Cucsa.105810, Cucsa.003200, Cucsa.238100, Cucsa.345880, Cucsa.037090,
Cucsa.116350, Cucsa.340630, Cucsa.307540, Cucsa.166190, Cucsa.334300, Cucsa.047070, Cucsa.288770, Cucsa.160650, Cucsa.244550, Cucsa.251350, Cucsa.274650, Cucsa.046270, Cucsa.271790, Cucsa.271310, Cucsa.211800, Cucsa.338680, Cucsa.319610, Cucsa.133470, Cucsa.168270, Cucsa.250490, Cucsa.128230, Cucsa.128430, Cucsa.027490, Cucsa.256330, Cucsa.177410,
Cucsa.088120, Cucsa.114210, Cucsa.304230, Cucsa.244510, Cucsa.280770, Cucsa.043160, Cucsa.084840, Cucsa.133600, Cucsa.304100, Cucsa.139800, Cucsa.288810, Cucsa.326000, Cucsa.045840, Cucsa.122100, Cucsa.031330, Cucsa.254820, Cucsa.126700, Cucsa.199080, Cucsa.123460, Cucsa.280450, Cucsa.116280, Cucsa.059770, Cucsa.119700, Cucsa.116210, Cucsa.375290,
Cucsa.176750, Cucsa.112500, Cucsa.306470, Cucsa.392180, Cucsa.131870, Cucsa.339490, Cucsa.104200, Cucsa.282940, Cucsa.116940, Cucsa.255180, Cucsa.127440, Cucsa.259050, Cucsa.303410, Cucsa.301900, Cucsa.097930, Cucsa.018340, Cucsa.094100, Cucsa.029950, Cucsa.218720, Cucsa.156390, Cucsa.255090, Cucsa.134730, Cucsa.053610, Cucsa.130220, Cucsa.129350,
Cucsa.094440, Cucsa.047800, Cucsa.161350, Cucsa.339180, Cucsa.069410, Cucsa.121080, Cucsa.271120, Cucsa.112430, Cucsa.212660, Cucsa.034840, Cucsa.350700, Cucsa.148010, Cucsa.090330, Cucsa.323160, Cucsa.139400, Cucsa.237690, Cucsa.092420, Cucsa.138740, Cucsa.150080, Cucsa.130630, Cucsa.148120, Cucsa.136660, Cucsa.253340, Cucsa.338130, Cucsa.005460,
Cucsa.366790, Cucsa.114270, Cucsa.205610, Cucsa.123950, Cucsa.352870, Cucsa.088630, Cucsa.099290, Cucsa.074400, Cucsa.307050, Cucsa.043130, Cucsa.181870, Cucsa.160430, Cucsa.005370, Cucsa.249410, Cucsa.102540, Cucsa.218310, Cucsa.062050, Cucsa.120560, Cucsa.212440, Cucsa.161010, Cucsa.109650, Cucsa.011200, Cucsa.200440, Cucsa.252460, Cucsa.283790,
Cucsa.095250, Cucsa.219510, Cucsa.139450, Cucsa.090700, Cucsa.199720, Cucsa.101080, Cucsa.044750, Cucsa.164720, Cucsa.175780, Cucsa.379890, Cucsa.308810, Cucsa.272210, Cucsa.240540, Cucsa.066550, Cucsa.095110, Cucsa.139730, Cucsa.374310, Cucsa.283510, Cucsa.275560, Cucsa.094940, Cucsa.213580, Cucsa.325790, Cucsa.091850, Cucsa.117200, Cucsa.092460,
Cucsa.105370, Cucsa.312970, Cucsa.360580, Cucsa.156210, Cucsa.300810, Cucsa.281410, Cucsa.244370, Cucsa.216330, Cucsa.135840, Cucsa.038880, Cucsa.160320, Cucsa.034830, Cucsa.112060, Cucsa.085680, Cucsa.397780, Cucsa.111640, Cucsa.252480, Cucsa.308620, Cucsa.107350, Cucsa.273420, Cucsa.256470, Cucsa.259500, Cucsa.065790, Cucsa.060530, Cucsa.195680,
Cucsa.288680, Cucsa.040350, Cucsa.167090, Cucsa.282560, Cucsa.008280, Cucsa.045610, Cucsa.013950, Cucsa.122890, Cucsa.044340, Cucsa.135730, Cucsa.132690, Cucsa.353020, Cucsa.118910, Cucsa.230790, Cucsa.161120, Cucsa.091080, Cucsa.114320, Cucsa.285420, Cucsa.378450, Cucsa.384800, Cucsa.108810, Cucsa.338490, Cucsa.071060, Cucsa.275490, Cucsa.097070,
Cucsa.053500, Cucsa.177590, Cucsa.152080, Cucsa.264770, Cucsa.170720, Cucsa.242170, Cucsa.079120, Cucsa.259980, Cucsa.047260, Cucsa.283000, Cucsa.094290, Cucsa.154560, Cucsa.096800, Cucsa.079100, Cucsa.394470, Cucsa.134540, Cucsa.097040, Cucsa.339970, Cucsa.179740, Cucsa.303770, Cucsa.007350, Cucsa.163610, Cucsa.078060, Cucsa.114900, Cucsa.377970,
Cucsa.157850, Cucsa.130260, Cucsa.147790, Cucsa.232030, Cucsa.241540, Cucsa.361610, Cucsa.188600, Cucsa.200010, Cucsa.096670, Cucsa.226900, Cucsa.100350, Cucsa.002310, Cucsa.091010, Cucsa.102620, Cucsa.215300, Cucsa.302820, Cucsa.079370, Cucsa.104580, Cucsa.158260, Cucsa.044930, Cucsa.116130, Cucsa.045040, Cucsa.055870, Cucsa.273630, Cucsa.152790,
Cucsa.122910, Cucsa.149200, Cucsa.363810, Cucsa.392460, Cucsa.364230, Cucsa.045060, Cucsa.256240, Cucsa.065850, Cucsa.352550, Cucsa.361190, Cucsa.049930, Cucsa.378840, Cucsa.332360, Cucsa.145320, Cucsa.095230, Cucsa.164290, Cucsa.186810, Cucsa.135340, Cucsa.050040, Cucsa.184630, Cucsa.252800, Cucsa.132730, Cucsa.228370, Cucsa.023720, Cucsa.119370,
Cucsa.360530, Cucsa.175370, Cucsa.104880, Cucsa.046410, Cucsa.366890, Cucsa.099300, Cucsa.132560, Cucsa.163740, Cucsa.090600, Cucsa.241320, Cucsa.096990, Cucsa.034800, Cucsa.062070, Cucsa.109130, Cucsa.194260, Cucsa.242610, Cucsa.133430, Cucsa.280500, Cucsa.231800, Cucsa.092520, Cucsa.075580, Cucsa.282590, Cucsa.340120, Cucsa.327130, Cucsa.077470,
Cucsa.045310, Cucsa.257980, Cucsa.242220, Cucsa.092760, Cucsa.177600, Cucsa.393860, Cucsa.040110, Cucsa.250150, Cucsa.240660, Cucsa.251690, Cucsa.048350, Cucsa.242720, Cucsa.342490, Cucsa.367180, Cucsa.098420, Cucsa.285200, Cucsa.289040, Cucsa.242010, Cucsa.196890, Cucsa.256310, Cucsa.208330, Cucsa.192150, Cucsa.362430, Cucsa.375430, Cucsa.385480,
Cucsa.220100, Cucsa.295150, Cucsa.300060, Cucsa.166140, Cucsa.157480, Cucsa.313820, Cucsa.059080, Cucsa.044490, Cucsa.094070, Cucsa.045660, Cucsa.177560, Cucsa.250600, Cucsa.283180, Cucsa.105880, Cucsa.102840, Cucsa.094140, Cucsa.134850, Cucsa.359030, Cucsa.374110, Cucsa.311650, Cucsa.017850, Cucsa.155270, Cucsa.197710, Cucsa.286230, Cucsa.257500,
Cucsa.308290, Cucsa.096450, Cucsa.137650, Cucsa.159660, Cucsa.092410, Cucsa.012670, Cucsa.273250, Cucsa.012950, Cucsa.126660, Cucsa.311740, Cucsa.098740, Cucsa.300630, Cucsa.326640, Cucsa.095740, Cucsa.088470, Cucsa.234170, Cucsa.114220, Cucsa.342900, Cucsa.310660, Cucsa.202490, Cucsa.027620, Cucsa.383820, Cucsa.357280, Cucsa.398290, Cucsa.323010,
Cucsa.311560, Cucsa.250510, Cucsa.236990, Cucsa.359710, Cucsa.140740, Cucsa.137040, Cucsa.251070, Cucsa.286470, Cucsa.378560, Cucsa.172970, Cucsa.196450, Cucsa.091540, Cucsa.132880, Cucsa.086340, Cucsa.320540, Cucsa.176380, Cucsa.152750, Cucsa.263500, Cucsa.327760, Cucsa.360330, Cucsa.049060, Cucsa.124840, Cucsa.236400, Cucsa.045300, Cucsa.043090,
Cucsa.339540, Cucsa.148510, Cucsa.062320, Cucsa.255400, Cucsa.048280, Cucsa.165240, Cucsa.161730, Cucsa.103040, Cucsa.342940, Cucsa.258520, Cucsa.109640, Cucsa.058480, Cucsa.205370, Cucsa.341020, Cucsa.280990, Cucsa.175650, Cucsa.135390, Cucsa.077430, Cucsa.102480, Cucsa.043940, Cucsa.356210, Cucsa.299780, Cucsa.329460, Cucsa.153060, Cucsa.105930,
Cucsa.339170, Cucsa.161590, Cucsa.129220, Cucsa.274390, Cucsa.362930, Cucsa.310430, Cucsa.311050, Cucsa.103350, Cucsa.133480, Cucsa.219030, Cucsa.047940, Cucsa.023660, Cucsa.167030, Cucsa.077040, Cucsa.094630, Cucsa.242750, Cucsa.209570, Cucsa.125000, Cucsa.286260, Cucsa.241910, Cucsa.160610, Cucsa.283230, Cucsa.395430, Cucsa.102580, Cucsa.104190,
Cucsa.090130, Cucsa.121580, Cucsa.042080, Cucsa.291790, Cucsa.043300, Cucsa.036170, Cucsa.204830, Cucsa.193860, Cucsa.061580, Cucsa.337570, Cucsa.311580, Cucsa.180550, Cucsa.060050, Cucsa.336000, Cucsa.236590, Cucsa.111510, Cucsa.114290, Cucsa.228210, Cucsa.342580, Cucsa.075720, Cucsa.312620, Cucsa.285260, Cucsa.386120, Cucsa.273650, Cucsa.221380,
Cucsa.084910, Cucsa.201350, Cucsa.290260, Cucsa.175520, Cucsa.050460, Cucsa.124100, Cucsa.192090, Cucsa.385720, Cucsa.205180, Cucsa.321490, Cucsa.042210, Cucsa.165300, Cucsa.043240, Cucsa.094640, Cucsa.111220, Cucsa.158140, Cucsa.046260, Cucsa.200330, Cucsa.148760, Cucsa.029970, Cucsa.078820, Cucsa.198080, Cucsa.163640, Cucsa.239790, Cucsa.169030,
Cucsa.254130, Cucsa.067640, Cucsa.356310, Cucsa.164240, Cucsa.169860, Cucsa.184410, Cucsa.302690, Cucsa.310460
